Pathway: Pentose and glucuronate interconversions - Staphylococcus lugdunensis HKU09-01
KEGG pathway slg00040
Organism: Staphylococcus lugdunensis HKU09-01 (Prokaryotes > Bacteria > Bacilli > Staphylococcus)
Derived from the reference map by orthology, which does not show that the pathway is active here.
Class: Metabolism > Carbohydrate metabolism

[Reactions]
- Xylitol <=> D-Xylulose. Xylitol + NAD+ <=> D-Xylulose + NADH + H+ (R01896, EC 1.1.1.14). Catalysed by L-iditol 2-dehydrogenase: SLGD_02536.
- D-Xylulose <=> D-Xylulose 5-phosphate. ATP + D-Xylulose <=> ADP + D-Xylulose 5-phosphate (R01639, EC 2.7.1.17). Catalysed by xylulokinase: SLGD_00467.
- D-Glucose 1-phosphate => UDP-glucose. UTP + D-Glucose 1-phosphate <=> Diphosphate + UDP-glucose (R00289, EC 2.7.7.9). Catalysed by UTP--glucose-1-phosphate uridylyltransferase: SLGD_00509.
- 3-Dehydro-L-gulonate 6-phosphate => L-Xylulose 5-phosphate. 3-Dehydro-L-gulonate 6-phosphate + H+ <=> L-Xylulose 5-phosphate + CO2 (R07125, EC 4.1.1.85). Catalysed by 3-dehydro-L-gulonate-6-phosphate decarboxylase: SLGD_01530.
- D-Ribulose 5-phosphate <=> D-Xylulose 5-phosphate (R01529, EC 5.1.3.1). Catalysed by ribulose-phosphate 3-epimerase: SLGD_01684.
- L-Ribulose 5-phosphate <=> L-Xylulose 5-phosphate (R03244, EC 5.1.3.22). Catalysed by L-ribulose-5-phosphate 3-epimerase: SLGD_01531.
- L-Ribulose 5-phosphate <=> D-Xylulose 5-phosphate (R05850, EC 5.1.3.4). Catalysed by L-ribulose-5-phosphate 4-epimerase: SLGD_01532.
